UTP and CTP dephosphorylation II in Minicystis rosea
Subsystem of Minicystis-rosea (paromita98/RECONSTRUCTION-OF-GENOME-SCALE-METABOLIC-MODEL), a genome-scale metabolic model of Minicystis rosea. It holds 7 reactions and 8 genes.

- H2O + ATP → H+ + ADP + Phosphate in the cytosol. ATP phosphohydrolase (protein-secreting) (EC 7.1.2.2, 3.6.3.14), encoded by NZ_CP016211_1_11247843_11249516 or NZ_CP016211_1_10067800_10068834 or NZ_CP016211_1_12942304_12941300 or NZ_CP016211_1_139702_138959 or NZ_CP016211_1_3291309_3293051 or NZ_CP016211_1_5379507_5378080 or NZ_CP016211_1_9443324_9441858.
- H2O + UTP → H+ + Phosphate + UDP in the cytosol. UTP phosphohydrolase (EC 3.6.1.15), no gene assigned.
- H2O + GTP → H+ + Phosphate + GDP in the cytosol. GTP phosphohydrolase (vesicle-releasing) (EC 3.6.1.15), no gene assigned.
- NH3 + ATP + UTP → 2 H+ + ADP + Phosphate + CTP in the cytosol. UTP:ammonia ligase(ADP-forming) (EC 6.3.4.2), encoded by NZ_CP016211_1_12651927_12653531.
- H2O + CTP → H+ + Phosphate + CDP in the cytosol. CTP phosphohydrolase (EC 3.6.1.15), no gene assigned.
- H2O + ATP + L-Glutamine + UTP → 2 H+ + ADP + Phosphate + L-Glutamate + CTP in the cytosol. UTP:L-glutamine amido-ligase (ADP-forming) (EC 6.3.4.2), encoded by NZ_CP016211_1_12651927_12653531.
- H2O + ITP → H+ + Phosphate + IDP in the cytosol. ITP phosphohydrolase (EC 3.6.1.15), no gene assigned.

Genes: NZ_CP016211_1_11247843_11249516, NZ_CP016211_1_10067800_10068834, NZ_CP016211_1_12942304_12941300, NZ_CP016211_1_139702_138959, NZ_CP016211_1_3291309_3293051, NZ_CP016211_1_5379507_5378080, NZ_CP016211_1_9443324_9441858, NZ_CP016211_1_12651927_12653531